Organism: Sphingomonas ginkgonis. Proteins placed by automatic annotation (unreviewed entries).

Sub-pathway: heme A from heme O
Step 1 of 1: heme a synthase (EC 1.17.99.9). Genes: ctaA (HMF7854_06950, A0A429V9R0)
  Fe(II)-heme o + 2 A + H2O = Fe(II)-heme a + 2 AH2 [RHEA:63388]

Pathway: heme A biosynthesis (porphyrin-containing compound metabolism) in Sphingomonas ginkgonis.
